Pyruvate metabolism - Paralysiella testudinis
KEGG pathway ptes00620
Organism: Paralysiella testudinis (Prokaryotes > Bacteria > Betaproteobacteria > Paralysiella)
Projected from a reference pathway through KEGG orthologs, so not all of it need apply to this organism.
Class: Metabolism > Carbohydrate metabolism

Pyruvate oxidation, pyruvate => acetyl-CoA (module M00307, complete in this genome):
Step 1: Pyruvate + Thiamin diphosphate => 2-(alpha-Hydroxyethyl)thiamine diphosphate. Pyruvate + Thiamin diphosphate <=> 2-(alpha-Hydroxyethyl)thiamine diphosphate + CO2 (R00014, EC 1.2.4.1). Catalysed by pyruvate dehydrogenase E1 component: aceE (JQU52_11280).
Step 2: 2-(alpha-Hydroxyethyl)thiamine diphosphate + Enzyme N6-(lipoyl)lysine <=> [Dihydrolipoyllysine-residue acetyltransferase] S-acetyldihydrolipoyllysine + Thiamin diphosphate (R03270, EC 1.2.4.1). Catalysed by pyruvate dehydrogenase E1 component: aceE.
Step 3: [Dihydrolipoyllysine-residue acetyltransferase] S-acetyldihydrolipoyllysine <=> Acetyl-CoA + Enzyme N6-(dihydrolipoyl)lysine. Acetyl-CoA + Enzyme N6-(dihydrolipoyl)lysine <=> CoA + [Dihydrolipoyllysine-residue acetyltransferase] S-acetyldihydrolipoyllysine (R02569, EC 2.3.1.12). Catalysed by pyruvate dehydrogenase E2 component (dihydrolipoyllysine-residue acetyltransferase): aceF (JQU52_11285).
Alternative to steps 1-3: Pyruvate => Acetyl-CoA. Pyruvate + CoA + NAD+ <=> Acetyl-CoA + CO2 + NADH + H+ (R00209, EC 1.2.1.104). Catalysed by pyruvate dehydrogenase E1 component: aceE; dihydrolipoyl dehydrogenase: lpdA (JQU52_08465), JQU52_09760, lpdA (JQU52_11290); pyruvate dehydrogenase E2 component (dihydrolipoyllysine-residue acetyltransferase): aceF.
Step 4: Enzyme N6-(dihydrolipoyl)lysine <=> Enzyme N6-(lipoyl)lysine. Enzyme N6-(dihydrolipoyl)lysine + NAD+ <=> Enzyme N6-(lipoyl)lysine + NADH + H+ (R07618, EC 1.8.1.4). Catalysed by dihydrolipoyl dehydrogenase: lpdA, JQU52_09760.

Phosphate acetyltransferase-acetate kinase pathway, acetyl-CoA => acetate (module M00579, complete in this genome):
Step 1: Acetyl-CoA <=> Acetyl phosphate. Acetyl-CoA + Orthophosphate <=> CoA + Acetyl phosphate (R00230, EC 2.3.1.8). Catalysed by phosphate acetyltransferase: pta (JQU52_14495).
Step 2: Acetyl phosphate <=> Acetate. ATP + Acetate <=> ADP + Acetyl phosphate (R00315, EC 2.7.2.1). Catalysed by acetate kinase: JQU52_02495, JQU52_10940.

CAM (Crassulacean acid metabolism), dark (module M00168, complete in this genome):
Step 1: Phosphoenolpyruvate + CO2 => Oxaloacetate. Orthophosphate + Oxaloacetate <=> H2O + Phosphoenolpyruvate + CO2 (R00345, EC 4.1.1.31). Catalysed by phosphoenolpyruvate carboxylase: ppc (JQU52_13755).
Step 2: Oxaloacetate <=> (S)-Malate. (S)-Malate + NAD+ <=> Oxaloacetate + NADH + H+ (R00342, EC 1.1.1.37). Catalysed by malate dehydrogenase: JQU52_08400.

Further reactions:
(S)-Malate <=> Pyruvate + CO2. (S)-Malate + NADP+ <=> Pyruvate + CO2 + NADPH + H+ (R00216, EC 1.1.1.40). Catalysed by malate dehydrogenase (oxaloacetate-decarboxylating)(NADP+): JQU52_12630.
Pyruvate <=> Phosphoenolpyruvate. ATP + Pyruvate + H2O <=> AMP + Phosphoenolpyruvate + Orthophosphate (R00199, EC 2.7.9.2). Catalysed by pyruvate, water dikinase: ppsA (JQU52_10490).
Acetate <=> Acetyl adenylate. ATP + Acetate <=> Diphosphate + Acetyl adenylate (R00316, EC 6.2.1.1). Catalysed by acetyl-CoA synthetase: acs (JQU52_10915).
Acetyl adenylate <=> Acetyl-CoA. Acetyl adenylate + CoA <=> AMP + Acetyl-CoA (R00236, EC 6.2.1.1). Catalysed by acetyl-CoA synthetase: acs.
Acetyl-CoA => Acetoacetyl-CoA. 2 Acetyl-CoA <=> CoA + Acetoacetyl-CoA (R00238, EC 2.3.1.9). Catalysed by acetyl-CoA C-acetyltransferase: JQU52_07180.
Acetyl-CoA => (S)-Malate. (S)-Malate + CoA <=> Acetyl-CoA + H2O + Glyoxylate (R00472, EC 2.3.3.9). Catalysed by malate synthase: JQU52_14560.
Acetyl-CoA => Malonyl-CoA. ATP + Acetyl-CoA + HCO3- <=> ADP + Orthophosphate + Malonyl-CoA (R00742, EC 6.4.1.2). Catalysed by acetyl-CoA carboxylase, biotin carboxylase subunit: JQU52_01345, accC (JQU52_07465); acetyl-CoA carboxylase carboxyl transferase subunit alpha: JQU52_07510; acetyl-CoA carboxylase carboxyl transferase subunit beta: JQU52_08260; acetyl-CoA carboxylase biotin carboxyl carrier protein: JQU52_01340, JQU52_07470.
Acetyl-CoA <=> Acetate. Acetyl-CoA + Propanoate <=> Acetate + Propanoyl-CoA (R00928, EC 2.8.3.1). Catalysed by propionate CoA-transferase: JQU52_14390.
Acetyl-CoA => alpha-Isopropylmalate. alpha-Isopropylmalate + CoA <=> Acetyl-CoA + 3-Methyl-2-oxobutanoic acid + H2O (R01213, EC 2.3.3.13). Catalysed by 2-isopropylmalate synthase: JQU52_12670.
(S)-Malate <=> Fumarate. (S)-Malate <=> Fumarate + H2O (R01082, EC 4.2.1.2). Catalysed by fumarate hydratase, class I: JQU52_10320.
(S)-Lactate => Pyruvate. (S)-Lactate + 2 Ferricytochrome c <=> Pyruvate + 2 Ferrocytochrome c + 2 H+ (R00196, EC 1.1.2.3). Catalysed by L-lactate dehydrogenase (cytochrome): JQU52_03715.
(S)-Lactate <=> Pyruvate. (S)-Lactate + NAD+ <=> Pyruvate + NADH + H+ (R00703, EC 1.1.1.27). Catalysed by L-lactate dehydrogenase: JQU52_11695.
Acetaldehyde <=> Acetyl-CoA. Acetaldehyde + CoA + NAD+ <=> Acetyl-CoA + NADH + H+ (R00228, EC 1.2.1.10). Catalysed by acetaldehyde/propanal dehydrogenase: JQU52_04845.
Acetaldehyde <=> Acetate. Acetaldehyde + NADP+ + H2O <=> Acetate + NADPH + H+ (R00711, EC 1.2.1.-). Catalysed by aldehyde dehydrogenase: JQU52_02805.
Ethanol <=> Acetaldehyde. Ethanol + NAD+ <=> Acetaldehyde + NADH + H+ (R00754, EC 1.1.1.1). Catalysed by alcohol dehydrogenase: JQU52_02380; S-(hydroxymethyl)glutathione dehydrogenase / alcohol dehydrogenase: JQU52_02920; alcohol dehydrogenase: JQU52_09055.
(R)-S-Lactoylglutathione => (R)-Lactate. (R)-S-Lactoylglutathione + H2O <=> Glutathione + (R)-Lactate (R01736, EC 3.1.2.6). Catalysed by hydroxyacylglutathione hydrolase: JQU52_01465, gloB (JQU52_06775).
Methylglyoxal => (R)-Lactate. (R)-Lactate <=> Methylglyoxal + H2O (R09796, EC 4.2.1.130). Catalysed by D-lactate dehydratase / protein deglycase: hchA (JQU52_10935).
(R)-S-Lactoylglutathione <=> Methylglyoxal. (R)-S-Lactoylglutathione <=> Glutathione + Methylglyoxal (R02530, EC 4.4.1.5). Catalysed by lactoylglutathione lyase: gloA (JQU52_12205).

Compounds on the reference map, across all species:
Pyruvate; Acetyl-CoA; Acetate; Oxaloacetate; Succinate; Formate; Thiamin diphosphate; Phosphoenolpyruvate; Malonyl-CoA; Acetaldehyde; Fumarate; (S)-Malate; (S)-Lactate; Acetyl phosphate; (R)-Lactate; Acetoacetyl-CoA; (S)-Lactaldehyde; Ethanol; Methylglyoxal; (R)-Lactaldehyde; (R)-2-Hydroxybutane-1,2,4-tricarboxylate; (R)-2-Ethylmalate; alpha-Isopropylmalate; Acetylenedicarboxylate; (R)-S-Lactoylglutathione; 2-Hydroxyethylenedicarboxylate; 2-(alpha-Hydroxyethyl)thiamine diphosphate; Acetyl adenylate; 2-Propylmalate; Enzyme N6-(lipoyl)lysine; Enzyme N6-(dihydrolipoyl)lysine; [Dihydrolipoyllysine-residue acetyltransferase] S-acetyldihydrolipoyllysine

Modules complete in this genome:
Phosphate acetyltransferase-acetate kinase pathway, acetyl-CoA => acetate (M00579)
CAM (Crassulacean acid metabolism), dark (M00168)
Pyruvate oxidation, pyruvate => acetyl-CoA (M00307)

Related pathways:
Glycolysis / Gluconeogenesis; Citrate cycle (TCA cycle); Fatty acid biosynthesis; Alanine, aspartate and glutamate metabolism; Glycine, serine and threonine metabolism; Valine, leucine and isoleucine biosynthesis; Lysine biosynthesis; Glyoxylate and dicarboxylate metabolism; Propanoate metabolism; Butanoate metabolism; Nicotinate and nicotinamide metabolism
